Organism: Schrenkiella parvula
Source: MapMan bin assignment (PLAZA 5.0)

HD1 deacetylase family (20):
Sp1g07100, Sp1g09080, Sp1g17240, Sp2g04710, Sp2g21680, Sp2g24350, Sp2g26240, Sp2g29340, Sp3g00760, Sp3g16610, Sp4g27680, Sp5g10010, Sp5g13800, Sp5g16560, Sp5g25180, Sp5g30200, Sp6g29020, Sp6g34450, Sp7g31180, Sp7g37620

HD2 deacetylase (4):
Sp4g10680, Sp5g16430, Sp6g22690, Sp6g38980

SIRTUIN deacetylase (2):
Sp6g34070 Sp6g17670

MapMan bin: Chromatin organisation > post-translational histone modification > histone deacetylation
Identifier: 12.3.2
Parent bin: Chromatin organisation > post-translational histone modification
Child terms with annotated genes: Chromatin organisation > post-translational histone modification > histone deacetylation > HD1 histone deacetylase family (20); Chromatin organisation > post-translational histone modification > histone deacetylation > HD2 histone deacetylase (4); Chromatin organisation > post-translational histone modification > histone deacetylation > SIRTUIN histone deacetylase (2)
